Pathway: Aminobenzoate degradation - Kutzneria albida
KEGG pathway kal00627
Organism: Kutzneria albida (Prokaryotes > Bacteria > Actinomycetota > Kutzneria)
Projected from a reference pathway through KEGG orthologs, so not all of it need apply to this organism.
Class: Metabolism > Xenobiotics biodegradation and metabolism

Reactions
Anthranilate => Anthraniloyl-CoA. ATP + Anthranilate + CoA <=> AMP + Diphosphate + Anthraniloyl-CoA (R00982, EC 6.2.1.32). Catalysed by 2-aminobenzoate-CoA ligase: KALB_3448.
Anthraniloyl-CoA => 2-Amino-5-oxocyclohex-1-enecarbonyl-CoA. Anthraniloyl-CoA + Oxygen + 2 NADH + 2 H+ <=> 2-Amino-5-oxocyclohex-1-enecarbonyl-CoA + H2O + 2 NAD+ (R03998, EC 1.14.13.40). Catalysed by anthraniloyl-CoA monooxygenase: KALB_3438.
Anthraniloyl-CoA => 2-Amino-5-oxocyclohex-1-enecarbonyl-CoA. Anthraniloyl-CoA + Oxygen + 2 NADPH + 2 H+ <=> 2-Amino-5-oxocyclohex-1-enecarbonyl-CoA + H2O + 2 NADP+ (R03999, EC 1.14.13.40). Catalysed by anthraniloyl-CoA monooxygenase: KALB_3438.
Benzoyl phosphate => Benzoate. Benzoyl phosphate + H2O <=> Benzoate + Orthophosphate (R01421, EC 3.6.1.7). Catalysed by acylphosphatase: KALB_7337.
4-Hydroxybenzaldehyde => 4-Hydroxybenzoate. 4-Hydroxybenzaldehyde + NAD+ + H2O <=> 4-Hydroxybenzoate + NADH + H+ (R01293, EC 1.2.1.28). Catalysed by benzaldehyde dehydrogenase (NAD): KALB_1186, KALB_2216.
4-Hydroxyphenylglyoxylate => 4-Hydroxybenzaldehyde. 4-Hydroxyphenylglyoxylate <=> 4-Hydroxybenzaldehyde + CO2 (R02672, EC 4.1.1.7). Catalysed by benzoylformate decarboxylase: KALB_2842.
Parathion => Paraoxon. Parathion + [Reduced NADPH---hemoprotein reductase] + Oxygen <=> Paraoxon + [Oxidized NADPH---hemoprotein reductase] + Sulfur + H2O (R05259, EC 1.14.14.1). Catalysed by cytochrome P450 / NADPH-cytochrome P450 reductase: KALB_657.
alpha-Oxo-benzeneacetic acid => Benzaldehyde. alpha-Oxo-benzeneacetic acid <=> Benzaldehyde + CO2 (R01764, EC 4.1.1.7). Catalysed by benzoylformate decarboxylase: KALB_2842.
Benzaldehyde => Benzoate. Benzaldehyde + NAD+ + H2O <=> Benzoate + NADH + H+ (R01419, EC 1.2.1.28). Catalysed by benzaldehyde dehydrogenase (NAD): KALB_1186, KALB_2216.
Crotonoyl-CoA => (S)-3-Hydroxybutanoyl-CoA. (S)-3-Hydroxybutanoyl-CoA <=> Crotonoyl-CoA + H2O (R03026, EC 4.2.1.17). Catalysed by enoyl-CoA hydratase: KALB_3289, KALB_8280, KALB_7491.
Thiobenzamide => Thiobenzamide S-oxide. Thiobenzamide + Oxygen + NADPH + H+ <=> Thiobenzamide S-oxide + NADP+ + H2O (R07836, EC 1.14.13.-). Catalysed by monooxygenase: KALB_6091.
Thiobenzamide S-oxide => Thiobenzamide S,S-dioxide. Thiobenzamide S-oxide + NADPH + H+ + Oxygen <=> Thiobenzamide S,S-dioxide + NADP+ + H2O (R07837, EC 1.14.13.-). Catalysed by monooxygenase: KALB_6091.
Benzonitrile => Benzoate. Benzonitrile + 2 H2O <=> Benzoate + Ammonia (R05591, EC 3.5.5.1). Catalysed by nitrilase: KALB_6101.
Benzamide => Benzoate. Benzamide + H2O <=> Benzoate + Ammonia (R05590, EC 3.5.1.4). Catalysed by amidase: KALB_4325, KALB_4347, KALB_4372, KALB_3271, KALB_5912, KALB_6156, KALB_8784, KALB_1081, KALB_2727.
